Organism: Zea mays
Source: MapMan bin assignment (MapMan store resource 537)

Genes assigned to this bin (1):
- LOC103637980 (ubiquitin carboxyl-terminal hydrolase 23)

MapMan bin: Protein homeostasis > ubiquitin-proteasome system > ubiquitin-fold protein deconjugation > ubiquitin deconjugation > UBP deubiquitinase activities > deubiquitinase (UBP23)
Identifier: 19.2.3.1.1.8
Parent bin: Protein homeostasis > ubiquitin-proteasome system > ubiquitin-fold protein deconjugation > ubiquitin deconjugation > UBP deubiquitinase activities
